Organism: Kribbella qitaiheensis. Proteins placed by automatic annotation (unreviewed entries).

Sub-pathway: UMP from uracil
Step 1 of 1: uracil phosphoribosyltransferase (EC 2.4.2.9). Genes: upp (F1D05_22335, A0A7G6X1N0)
  UMP + diphosphate = 5-phospho-alpha-D-ribose 1-diphosphate + uracil [RHEA:13017]

Pathway: UMP biosynthesis via salvage pathway (pyrimidine metabolism) in Kribbella qitaiheensis.
